Pathway: Sulfur metabolism - Globicephala melas (long-finned pilot whale)
KEGG pathway gmf00920
Organism: Globicephala melas (long-finned pilot whale) (Eukaryotes > Animals > Mammals > Artiodactyla)
The steps and any description are KEGG's general ones. This genome's genes are matched to them by orthology.
Class: Metabolism > Energy metabolism

Reactions
* Sulfate <=> Adenylyl sulfate. ATP + Sulfate <=> Diphosphate + Adenylyl sulfate (R00529, EC 2.7.7.4). Catalysed by 3'-phosphoadenosine 5'-phosphosulfate synthase: PAPSS1 (115857237), PAPSS2 (115857728).
* Adenylyl sulfate => 3'-Phosphoadenylyl sulfate. ATP + Adenylyl sulfate <=> ADP + 3'-Phosphoadenylyl sulfate (R00509, EC 2.7.1.25). Catalysed by 3'-phosphoadenosine 5'-phosphosulfate synthase: PAPSS1, PAPSS2.
* 3'-Phosphoadenylyl sulfate => Adenylyl sulfate. 3'-Phosphoadenylyl sulfate + H2O <=> Adenylyl sulfate + Orthophosphate (R00508, EC 3.1.3.7). Catalysed by 3'(2'), 5'-bisphosphate nucleotidase: BPNT1 (115859418); Golgi-resident PAP phosphatase: BPNT2 (115855004).
* Sulfite => Sulfate. Sulfite + Oxygen + H2O <=> Sulfate + Hydrogen peroxide (R00533, EC 1.8.3.1). Catalysed by sulfite oxidase: SUOX (115858618).
* Hydrogen sulfide => S-Sulfanylglutathione. Hydrogen sulfide + Glutathione + Quinone <=> S-Sulfanylglutathione + Hydroquinone (R11929, EC 1.8.5.8). Catalysed by eukaryotic sulfide quinone oxidoreductase: SQOR (115845140).
* S-Sulfanylglutathione => Sulfite. S-Sulfanylglutathione + Oxygen + H2O <=> Glutathione + Sulfite (R08678, EC 1.13.11.18). Catalysed by sulfur dioxygenase: ETHE1 (115862361).
* Methanethiol => Hydrogen sulfide. Methanethiol + Oxygen + H2O <=> Hydrogen sulfide + Formaldehyde + Hydrogen peroxide (R01851, EC 1.8.3.4). Catalysed by methanethiol oxidase: SELENBP1 (115846950).
* Thiosulfate => Sulfite. Thiosulfate + Cyanide ion <=> Sulfite + Thiocyanate (R01931, EC 2.8.1.1). Catalysed by thiosulfate/3-mercaptopyruvate sulfurtransferase: MPST (115852845), TST (115852846).
